Pathway: Arginine biosynthesis - Vitreoscilla sp. C1
KEGG pathway vit00220
Organism: Vitreoscilla sp. C1 (Prokaryotes > Bacteria > Betaproteobacteria > Vitreoscilla)
Projected from a reference pathway through KEGG orthologs, so not all of it need apply to this organism.
Class: Metabolism > Amino acid metabolism

Ornithine biosynthesis, glutamate => ornithine (module M00028, complete in this genome):
(1) L-Glutamate => N-Acetyl-L-glutamate. Acetyl-CoA + L-Glutamate <=> CoA + N-Acetyl-L-glutamate (R00259, EC 2.3.1.1). Catalysed by glutamate N-acetyltransferase / amino-acid N-acetyltransferase: ADP71_21660; amino-acid N-acetyltransferase: ADP71_16800.
(2) N-Acetyl-L-glutamate => N-Acetyl-L-glutamate 5-phosphate. ATP + N-Acetyl-L-glutamate <=> ADP + N-Acetyl-L-glutamate 5-phosphate (R02649, EC 2.7.2.8). Catalysed by acetylglutamate kinase: ADP71_14960.
(3) N-Acetyl-L-glutamate 5-phosphate => N-Acetyl-L-glutamate 5-semialdehyde. N-Acetyl-L-glutamate 5-semialdehyde + Orthophosphate + NADP+ <=> N-Acetyl-L-glutamate 5-phosphate + NADPH + H+ (R03443, EC 1.2.1.38). Catalysed by N-acetyl-gamma-glutamyl-phosphate reductase: ADP71_22160.
(4) N-Acetyl-L-glutamate 5-semialdehyde => N-Acetylornithine. N-Acetylornithine + 2-Oxoglutarate <=> N-Acetyl-L-glutamate 5-semialdehyde + L-Glutamate (R02283, EC 2.6.1.11). Catalysed by acetylornithine/N-succinyldiaminopimelate aminotransferase: ADP71_24460.
(5) N-Acetylornithine => L-Ornithine. N-Acetylornithine + H2O <=> Acetate + L-Ornithine (R00669, EC 3.5.1.16). Catalysed by acetylornithine deacetylase: ADP71_30070. Alternatively: N-Acetylornithine + L-Glutamate <=> L-Ornithine + N-Acetyl-L-glutamate (R02282, EC 2.3.1.35). Catalysed by glutamate N-acetyltransferase / amino-acid N-acetyltransferase: ADP71_21660.

Arginine biosynthesis, ornithine => arginine (module M00844, complete in this genome):
(1) Carbamoyl phosphate + L-Ornithine => L-Citrulline. Carbamoyl phosphate + L-Ornithine <=> Orthophosphate + L-Citrulline (R01398, EC 2.1.3.3). Catalysed by ornithine carbamoyltransferase: ADP71_05810.
(2) L-Citrulline + L-Aspartate => N-(L-Arginino)succinate. ATP + L-Citrulline + L-Aspartate <=> AMP + Diphosphate + N-(L-Arginino)succinate (R01954, EC 6.3.4.5). Catalysed by argininosuccinate synthase: ADP71_18760.
(3) N-(L-Arginino)succinate => L-Arginine + Fumarate. N-(L-Arginino)succinate <=> Fumarate + L-Arginine (R01086, EC 4.3.2.1). Catalysed by argininosuccinate lyase: ADP71_14540.

Ornithine-ammonia cycle (module M00978, partly present):
(1) Ammonia => L-Glutamine. ATP + L-Glutamate + Ammonia <=> ADP + Orthophosphate + L-Glutamine (R00253, EC 6.3.1.2). Catalysed by glutamine synthetase: ADP71_08970, ADP71_10770, ADP71_19500, ADP71_22690.
(2) L-Glutamine => Carbamoyl phosphate. 2 ATP + L-Glutamine + HCO3- + H2O <=> 2 ADP + Orthophosphate + L-Glutamate + Carbamoyl phosphate (R00575, EC 6.3.5.5). Catalysed by carbamoyl-phosphate synthase large subunit: ADP71_00080; carbamoyl-phosphate synthase small subunit: ADP71_00050.
(3) Carbamoyl phosphate => L-Citrulline. Reaction R01398 (ADP71_05810), as in step 1 of module M00844.
(4) L-Citrulline => N-(L-Arginino)succinate. Reaction R01954 (ADP71_18760), as in step 2 of module M00844.
(5) N-(L-Arginino)succinate => L-Arginine. Reaction R01086 (ADP71_14540), as in step 3 of module M00844.
(6) L-Arginine => CO2 + Ammonia. Reaction R13308. No gene is listed for this step.

Further reactions:
N-Acetyl-L-citrulline => L-Citrulline. N-Acetyl-L-citrulline + H2O <=> Acetate + L-Citrulline (R09107, EC 3.5.1.16). Catalysed by acetylornithine deacetylase: ADP71_30070.
L-Glutamate <=> Ammonia. L-Glutamate + NAD+ + H2O <=> 2-Oxoglutarate + Ammonia + NADH + H+ (R00243, EC 1.4.1.2). Catalysed by glutamate dehydrogenase: ADP71_15730.
L-Glutamate <=> Ammonia. L-Glutamate + NADP+ + H2O <=> 2-Oxoglutarate + Ammonia + NADPH + H+ (R00248, EC 1.4.1.4). Catalysed by glutamate dehydrogenase (NADP+): ADP71_30580.
L-Glutamine => Ammonia. L-Glutamine + H2O <=> L-Glutamate + Ammonia (R00256, EC 3.5.1.2, 6.3.5.5). Catalysed by carbamoyl-phosphate synthase large subunit: ADP71_00080; carbamoyl-phosphate synthase small subunit: ADP71_00050; phosphoribosylformylglycinamidine synthase subunit PurQ / glutaminase: ADP71_31870.

Compounds on the reference map, across all species:
CO2; Ammonia; L-Glutamate; 2-Oxoglutarate; L-Aspartate; L-Arginine; L-Glutamine; L-Ornithine; Urea; Fumarate; Carbamoyl phosphate; L-Citrulline; N-Acetylornithine; N-Acetyl-L-glutamate; Urea-1-carboxylate; N-Acetyl-L-glutamate 5-semialdehyde; N-(L-Arginino)succinate; N-Acetyl-L-glutamate 5-phosphate; N-Acetyl-L-citrulline; LysW-L-glutamate; LysW-L-glutamyl 5-phosphate; LysW-L-glutamate 5-semialdehyde; LysW-L-ornithine

Modules complete in this genome:
Ornithine biosynthesis, glutamate => ornithine (M00028)
Arginine biosynthesis, ornithine => arginine (M00844)

Related pathways:
Citrate cycle (TCA cycle); Pyrimidine metabolism; Alanine, aspartate and glutamate metabolism; Arginine and proline metabolism; D-Amino acid metabolism; Nitrogen metabolism
